A KEGG organism pathway
Organism: Sphingomonas qomolangmaensis (Prokaryotes > Bacteria > Alphaproteobacteria > Sphingomonas)
The steps and any description are KEGG's general ones. This genome's genes are matched to them by orthology.

Reaction sequence 1
(1) Nitrate <=> Nitrite. Nitrite + Acceptor + H2O <=> Nitrate + Reduced acceptor (R00798, EC 1.7.99.-). Catalysed by assimilatory nitrate reductase catalytic subunit: NMP03_09345.
(2) Nitrite => Ammonia. Ammonia + 3 NAD+ + 2 H2O <=> Nitrite + 3 NADH + 3 H+ (R00787, EC 1.7.1.4). Catalysed by nitrite reductase [NAD(P)H] small subunit: nirD (NMP03_09340); nitrite reductase [NAD(P)H] large subunit: nirB (NMP03_09335). Alternatively: Ammonia + 3 NADP+ + 2 H2O <=> Nitrite + 3 NADPH + 3 H+ (R00789, EC 1.7.1.4). Catalysed by nitrite reductase [NAD(P)H] small subunit: nirD; nitrite reductase [NAD(P)H] large subunit: nirB.

Further reactions
* Ammonia => L-Glutamine. ATP + L-Glutamate + Ammonia <=> ADP + Orthophosphate + L-Glutamine (R00253, EC 6.3.1.2). Catalysed by glutamine synthetase: glnA (NMP03_09485).
* L-Glutamate <=> Ammonia. L-Glutamate + NAD+ + H2O <=> 2-Oxoglutarate + Ammonia + NADH + H+ (R00243, EC 1.4.1.2). Catalysed by glutamate dehydrogenase: NMP03_13580.
* L-Glutamate <=> Ammonia. L-Glutamate + NADP+ + H2O <=> 2-Oxoglutarate + Ammonia + NADPH + H+ (R00248, EC 1.4.1.13). Catalysed by glutamate synthase (NADPH) large chain: gltB (NMP03_15760); glutamate synthase (NADPH) small chain: NMP03_15745.
* L-Glutamine => L-Glutamate. 2 L-Glutamate + NADP+ <=> L-Glutamine + 2-Oxoglutarate + NADPH + H+ (R00114, EC 1.4.1.13). Catalysed by glutamate synthase (NADPH) large chain: gltB; glutamate synthase (NADPH) small chain: NMP03_15745.
* CO2 => HCO3-. HCO3- + H+ <=> CO2 + H2O (R10092, EC 4.2.1.1). Catalysed by carbonic anhydrase: NMP03_04430.
* 2-Nitropropane => Nitrite. Ethylnitronate + Oxygen + Reduced FMN <=> Acetaldehyde + Nitrite + FMN + H2O (R00025, EC 1.13.12.16). Catalysed by nitronate monooxygenase: NMP03_03720.

Other genes on the map
* NMP03_09330: NarK/NasA family nitrate transporter [K02575]

Name of this pathway: Nitrogen metabolism - Sphingomonas qomolangmaensis
KEGG pathway sqo00910
Class: Metabolism > Energy metabolism

Modules complete in this genome
* Assimilatory nitrate reduction, nitrate => ammonia (M00531)
